Chromatin organisation > DNA methylation > RNA-directed DNA methylation (RdDM) pathway > downstream SUVH-DNAJ methylation reader complex
Setaria italica, MapMan bin assignment (PLAZA 5.0)

Identifier: 12.5.1.16
Parent bin: Chromatin organisation > DNA methylation > RNA-directed DNA methylation (RdDM) pathway
Child terms with annotated genes: Chromatin organisation > DNA methylation > RNA-directed DNA methylation (RdDM) pathway > downstream SUVH-DNAJ methylation reader complex > methylated DNA binding component SUVH1/3 (6)

Chromatin organisation > DNA methylation > RNA-directed DNA methylation (RdDM) pathway > downstream SUVH-DNAJ methylation reader complex > methylated DNA binding component SUVH1/3 (6):
Seita.4G093300, Seita.5G355100, Seita.8G004300, Seita.2G084500, Seita.3G196800, Seita.7G309900
